Organism: Micromonospora craniellae. Proteins placed by automatic annotation (unreviewed entries).

Sub-pathway: GMP from XMP (L-Gln route)
Step 1 of 1: GMP synthase (glutamine-hydrolyzing) (EC 6.3.5.2). Genes: guaA (D0Q02_01745, A0A372G5F8)
  XMP + L-glutamine + ATP + H2O = GMP + L-glutamate + AMP + diphosphate + 2 H(+) [RHEA:11680]

Pathway: GMP biosynthesis (purine metabolism) in Micromonospora craniellae.
